One subsystem of EMBL GEMs Rhodanobacter denitrificans 2APBS1, a genome-scale metabolic model of Rhodanobacter denitrificans 2APBS1: 13 reactions and 16 genes.
The model file names no subsystems; reactions are grouped by the subsystem or pathway that their identifiers have in BiGG, VMH, KEGG or MetaCyc, so a group may be only a fragment of its pathway.

1. Aspartate kinase, EC 2.7.2.4
   L-Aspartate + ATP <=> 4-Phospho-L-aspartate + ADP  (cytosol)
   Genes: WP_015446836.1 or WP_041676806.1

2. Aspartate-semialdehyde dehydrogenase, EC 1.2.1.11
   L-Aspartate 4-semialdehyde + NADP+ + Phosphate <=> 4-Phospho-L-aspartate + H+ + NADPH  (cytosol)
   Genes: WP_015447323.1

3. L-allo-threonine dehydrogenase, EC 1.1.1.381
   L-Allo-threonine + NADP+ <=> L-2-Amino-3-oxobutanoate + H+ + NADPH  (cytosol)
   Genes: WP_015449139.1

4. Homoserine dehydrogenase (NADPH), EC 1.1.1.3
   L-Homoserine + NADP+ <=> L-Aspartate 4-semialdehyde + H+ + NADPH  (cytosol)
   Genes: WP_015446836.1

5. Dihydrodipicolinate synthase
   L-Aspartate 4-semialdehyde + Pyruvate => 2,3-Dihydrodipicolinate + H+ + 2 H2O  (cytosol)
   Genes: dapA

6. Dihydrodipicolinate reductase (NADPH), EC 1.3.1.26
   2,3-Dihydrodipicolinate + H+ + NADPH => NADP+ + 2,3,4,5-Tetrahydrodipicolinate  (cytosol)
   Genes: WP_007509705.1 or WP_015447689.1

7. Tetrahydrodipicolinate succinylase, EC 2.3.1.117
   H2O + Succinyl-CoA + 2,3,4,5-Tetrahydrodipicolinate => CoA + N-Succinyl-2-L-amino-6-oxoheptanedioate  (cytosol)
   Genes: dapD or LRK52_RS03320

8. Succinyldiaminopimelate transaminase, EC 2.6.1.17
   2-Oxoglutarate + N-Succinyl-LL-2,6-diaminoheptanedioate <=> L-Glutamate + N-Succinyl-2-L-amino-6-oxoheptanedioate  (cytosol)
   Genes: WP_015446636.1

9. Homoserine kinase, EC 2.7.1.39
   ATP + L-Homoserine => ADP + H+ + O-Phospho-L-homoserine  (cytosol)
   Genes: WP_007512108.1

10. Threonine synthase, EC 4.2.3.1
   H2O + O-Phospho-L-homoserine => Phosphate + L-Threonine  (cytosol)
   Genes: WP_015448975.1

11. Succinyl-diaminopimelate desuccinylase, EC 3.5.1.18
   H2O + N-Succinyl-LL-2,6-diaminoheptanedioate => LL-2,6-Diaminoheptanedioate + Succinate  (cytosol)
   Genes: WP_015448331.1 or WP_051061195.1

12. Diaminopimelate epimerase, EC 5.1.1.7
   LL-2,6-Diaminoheptanedioate <=> Meso-2,6-Diaminoheptanedioate  (cytosol)
   Genes: WP_015449205.1

13. Diaminopimelate decarboxylase, EC 4.1.1.20
   Meso-2,6-Diaminoheptanedioate + H+ => CO2 + L-Lysine  (cytosol)
   Genes: WP_015448796.1 or WP_041676806.1

Subsystem: Threonine and Lysine Metabolism